Tryptophan biosynthesis

Organism: Citrullus lanatus
Source: Plant Reactome R-CLA-1119494; GO: L-tryptophan biosynthetic process (GO:0000162)

Inferred computationally, by protein orthology, from the curated rice pathway; names of forms and residue numbers follow that pathway's proteins.

Parent pathway: Amino acid biosynthesis

Steps in order:

1. Anthranilate synthase
Inputs: L-Gln + chorismate
Outputs: L-Glu + PYR + anthranilate
Location: chloroplast
Catalysed by: anthranilate synthase, anthranilate synthase activity (EC 4.1.3.27)
Where:
  L-Gln = L-glutamine zwitterion
  chorismate = chorismic acid
  L-Glu = L-glutamate(1-)
  PYR = pyruvate
  anthranilate = anthranilic acid
  anthranilate synthase = complex of anthranilate synthase alpha subunit, Homologues of anthranilate synthase beta-subunit 1 (Os04g0463500)
  anthranilate synthase alpha subunit = any of Homologues of anthranilate synthase alpha-subunit (Os03g0264400), Cla020570
  Homologues of anthranilate synthase alpha-subunit (Os03g0264400) = any of Cla008042, Cla006590
  Homologues of anthranilate synthase beta-subunit 1 (Os04g0463500) = any of Cla007489, Cla007491
Next: step 2

2. Anthranilate phosphoribosyltransferase
Inputs: PRPP + anthranilate
Outputs: N-(5'-phosphoribosyl)-anthranilate + PPi
Location: chloroplast
Catalysed by: anthranilate phosphoribosyltransferase, anthranilate phosphoribosyltransferase activity (EC 2.4.2.18)
Where:
  PRPP = 5-O-phosphono-alpha-D-ribofuranosyl diphosphate
  N-(5'-phosphoribosyl)-anthranilate = N-(5-phospho-beta-D-ribosyl)anthranilic acid
  anthranilate phosphoribosyltransferase = any of Cla010054, Cla003457
Next: step 3

3. Phosphoribosylanthranilate isomerase
Inputs: N-(5'-phosphoribosyl)-anthranilate
Outputs: 1-(o-carboxyphenylamino)-1'-deoxyribulose-5'-phosphate
Location: chloroplast
Catalysed by: Cla004355, phosphoribosylanthranilate isomerase activity (EC 5.3.1.24)
Where:
  1-(o-carboxyphenylamino)-1'-deoxyribulose-5'-phosphate = 1-(2-carboxyphenylamino)-1-deoxy-D-ribulose 5-phosphate
Next: step 4

4. indole-3-glycerol-phosphate synthase
Inputs: 1-(o-carboxyphenylamino)-1'-deoxyribulose-5'-phosphate
Outputs: CO2 + H2O + indole-3-glycerol-phosphate
Location: chloroplast
Catalysed by: Cla015699, indole-3-glycerol-phosphate synthase activity (EC 4.1.1.48)
Where:
  indole-3-glycerol-phosphate = 1-C-(indol-3-yl)glycerol 3-phosphate
Next: step 5

5. Indole-3-glycerol-phosphate lyase
Inputs: indole-3-glycerol-phosphate
Outputs: D-glyceraldehyde-3-phosphate + indole
Location: chloroplast
Catalysed by: tryptophan synthase, indole-3-glycerol-phosphate lyase activity (EC 4.1.2.8)
Where:
  D-glyceraldehyde-3-phosphate = glyceraldehyde 3-phosphate
  indole = 1H-indole
  tryptophan synthase = complex of Homologues of Tryptophan synthase alpha-subunit (Os03g0797500), tryptophan synthase beta subunit
  Homologues of Tryptophan synthase alpha-subunit (Os03g0797500) = any of Cla017172, Cla006022
  tryptophan synthase beta subunit = any of Cla019399, Homologues of tryptophan synthase beta chain 2 (Os06g0632200)
  Homologues of tryptophan synthase beta chain 2 (Os06g0632200) = any of Cla016471, Cla016470
Next: step 6

6. Tryptophan synthase
Inputs: L-Ser + indole
Outputs: H2O + L-Trp
Location: chloroplast
Catalysed by: tryptophan synthase, tryptophan synthase activity (EC 4.2.1.20)
Where:
  L-Ser = L-serine zwitterion
  L-Trp = L-tryptophan zwitterion

Members (14): Cla003457, Cla004355, Cla006022, Cla006590, Cla007489, Cla007491, Cla008042, Cla010054, Cla015699, Cla016470, Cla016471, Cla017172, Cla019399, Cla020570